Type IV secretion system in Paenarthrobacter aurescens TC1 ATCC BAA-1386

Genome GCF_000014925.1 (Actinomycetota); 2 of 18 orthologous groups present.

- VirB4, Type IV secretion system ATPase VirB4 (COG3451): AAUR_RS21125 (WP_011776826.1, 511 aa), AAUR_RS21555 (WP_011776905.1, 547 aa), AAUR_RS23720 (WP_043807298.1, 531 aa)
- VirD4, Type IV secretion/DNA transfer system ATPase VirD4/TraG/TraD (COG3505): AAUR_RS21165 (WP_011776835.1, 487 aa), AAUR_RS21560 (WP_011776906.1, 576 aa), AAUR_RS23715 (WP_083773696.1, 589 aa)
Not found in this genome: VirB1 (COG6031), VirB2 (COG3838), VirB3 (COG3702), VirB5 (COG6032), VirB6 (COG3704), VirB7 (COG6033), VirB8 (COG3736), VirB9 (COG3504), VirB10 (COG2948), VirB11 (COG0630), VirD2 (COG3843), VirJ (COG3946), TraF (COG4959), TrbD (COG5268), TrbF (COG3701), TrbL (COG3846)
